BnaA07g24230D targets
Brassica napus, PlantRegMap

Method: promoter motif matches that lie in conserved elements or pass the FunTFBS conservation filter

Targets with a functional binding site (FunTFBS) (203):
BnaA01g03980D, BnaA01g04560D, BnaA01g08950D, BnaA01g14370D, BnaA01g19740D, BnaA01g34930D, BnaA02g00840D, BnaA02g01250D, BnaA02g01450D, BnaA02g05320D, BnaA02g17660D, BnaA02g22320D, BnaA02g26130D, BnaA02g27710D, BnaA02g29140D, BnaA02g36460D, BnaA03g00070D, BnaA03g04880D, BnaA03g06520D, BnaA03g12500D, BnaA03g13690D, BNAA03G19100D, BnaA03g27940D, BnaA03g36040D, BnaA03g39260D,
BnaA03g41060D, BnaA03g50230D, BnaA04g06510D, BnaA04g08280D, BnaA04g08310D, BnaA04g11250D, BnaA04g14800D, BnaA04g22550D, BnaA04g23950D, BnaA04g26610D, BnaA05g01750D, BnaA05g09060D, BnaA05g11620D, BnaA05g23600D, BnaA05g24070D, BnaA05g27480D, BnaA06g03570D, BnaA06g05810D, BnaA06g13860D, BnaA06g17950D, BnaA06g20850D, BnaA06g23540D, BnaA06g25070D, BnaA06g25430D, BnaA06g28130D,
BnaA06g30350D, BnaA06g33860D, BnaA06g36360D, BnaA06g40380D, BnaA06g40750D, BnaA07g07360D, BnaA07g08490D, BnaA07g10700D, BnaA07g20770D, BnaA07g36220D, BnaA08g03310D, BnaA08g17290D, BnaA08g23900D, BnaA09g08320D, BnaA09g10180D, BnaA09g10560D, BnaA09g11350D, BnaA09g16270D, BnaA09g18860D, BnaA09g27910D, BnaA09g32320D, BNAA09G36090D, BnaA09g39930D, BnaA09g51860D, BnaA09g52990D,
BnaA09g53940D, BnaA10g01640D, BnaA10g01650D, BNAA10G07240D, BnaA10g10380D, BnaA10g16150D, BnaA10g18490D, BnaAnng10550D, BnaAnng22720D, BnaAnng22820D, BNAANNG26280D, BnaAnng26290D, BnaAnng30620D, BnaAnng30660D, BnaAnng31150D, BnaAnng38100D, BnaAnng38280D, BnaC01g01090D, BnaC01g01790D, BnaC01g15770D, BnaC01g15780D, BnaC01g24700D, BnaC02g04530D, BnaC02g14870D, BnaC02g19620D,
BnaC02g32190D, BnaC02g38660D, BnaC02g39680D, BnaC03g06580D, BNAC03G06590D, BnaC03g11270D, BnaC03g12450D, BnaC03g15380D, BnaC03g19470D, BnaC03g21530D, BnaC03g22720D, BnaC03g37010D, BnaC03g38780D, BnaC03g40040D, BnaC03g48480D, BnaC03g54460D, BnaC03g54950D, BnaC03g58210D, BnaC03g60580D, BnaC03g65570D, BnaC03g72580D, BnaC04g03420D, BnaC04g07760D, BnaC04g15310D, BnaC04g46310D,
BnaC04g49860D, BnaC05g03630D, BnaC05g15860D, BnaC05g16730D, BnaC05g24040D, BnaC05g37700D, BnaC05g39640D, BnaC05g42130D, BnaC05g45930D, BnaC05g49050D, BnaC05g50980D, BnaC06g25640D, BnaC06g27980D, BnaC06g32810D, BnaC06g39330D, BnaC07g11300D, BnaC07g19280D, BnaC07g19820D, BnaC07g22130D, BnaC07g25630D, BnaC07g25640D, BnaC07g26320D, BnaC07g27160D, BnaC07g28620D, BnaC07g32340D,
BnaC07g37480D, BnaC07g38460D, BnaC07g45230D, BnaC07g45930D, BnaC07g48900D, BnaC07g50630D, BnaC08g03090D, BnaC08g06800D, BnaC08g07930D, BnaC08g14110D, BnaC08g15390D, BnaC08g19040D, BnaC08g23090D, BnaC08g23100D, BnaC08g23280D, BnaC08g24580D, BnaC08g24600D, BnaC08g25270D, BnaC08g25490D, BnaC08g25870D, BnaC08g32290D, BnaC08g33810D, BnaC08g36990D, BnaC08g39450D, BnaC09g00680D,
BnaC09g03700D, BnaC09g08330D, BnaC09g09010D, BnaC09g10830D, BnaC09g12880D, BnaC09g20890D, BnaC09g33520D, BnaC09g37130D, BnaC09g49920D, BnaC09g52560D, BnaCnng01870D, BnaCnng03690D, BnaCnng05840D, BnaCnng11330D, BnaCnng14940D, BnaCnng26850D, BnaCnng29360D, BnaCnng31900D, BnaCnng32820D, BnaCnng36430D, BnaCnng37560D, BnaCnng54110D, BnaCnng56130D, BNACNNG56140D, BnaCnng60380D,
BnaCnng62640D, BnaCnng64760D, BnaCnng65490D
